Organism: Halomonas aestuarii. Proteins placed by automatic annotation (unreviewed entries).

Sub-pathway: GDP-alpha-D-mannose from alpha-D-mannose 1-phosphate (GTP route)
Step 1 of 1: mannose-1-phosphate guanylyltransferase (EC 2.7.7.13). Genes: BOX17_12200 (A0A1J0VI19), BOX17_14765 (A0A1J0VJB4)
  alpha-D-mannose 1-phosphate + GTP + H(+) = GDP-alpha-D-mannose + diphosphate [RHEA:15229]

Pathway: GDP-alpha-D-mannose biosynthesis (nucleotide-sugar biosynthesis) in Halomonas aestuarii.
